Glutathione biosynthesis in Aerolutibacter ruishenii

Class: Sulfur metabolism. Proteins placed by automatic annotation (unreviewed entries).

Sub-pathway: glutathione from L-cysteine and L-glutamate
Step 2 of 2: glutathione synthase (EC 6.3.2.3). Genes: gshB (IP93_00087, A0A562M2F8)
  gamma-L-glutamyl-L-cysteine + glycine + ATP = glutathione + ADP + phosphate + H(+) [RHEA:13557]
